Tyrosine metabolism in Spirosoma linguale DSM 74
Subsystem of AGORA2 Spirosoma linguale DSM 74, a genome-scale metabolic model of Spirosoma linguale DSM 74, version 2.01. It holds 10 reactions and 15 genes.

1. 3, 4-Dihydroxyphenylethyleneglycol:NAD+ Oxidoreductase, EC 1.1.1.1
   3,4-Dihydroxymandelaldehyde + H+ + NADH <=> 3,4-Dihydroxyphenylethyleneglycol + NAD+  (cytosol)
   Genes: g.1845.peg.2491 or g.1845.peg.3012 or g.1845.peg.2645 or g.1845.peg.5201 or g.1845.peg.2661

2. 5 carboxymethyl 2 hydroxymuconate delta isomerase, EC 5.3.3.10
   5-Carboxymethyl-2-hydroxymuconate <=> 5-Carboxy-2-oxohept-3-enedioate  (cytosol)
   Genes: g.1845.peg.5166

3. 5 carboxy 2 oxohept 3 enedioate decarboxylation, EC 4.1.1.68
   5-Carboxy-2-oxohept-3-enedioate + H+ => 2-Hydroxyhepta-2-4-dienedioate + CO2  (cytosol)
   Genes: g.1845.peg.3037

4. Arogenate dehydrogenase (NAD+), EC 1.3.1.43
   L-Arogenate + NAD+ <=> CO2 + NADH + L-tyrosine  (cytosol)
   Genes: 504472.7.6512_24.peg

5. 2-iminoacetate synthase
   S-Adenosyl-L-methionine + NADPH + L-tyrosine <=> 5-Deoxyadenosine + H+ + Iminoglycine + L-methionine + NADP+ + p-Cresol  (cytosol)
   Genes: 504472.7.6544.peg

6. Tyrosine Transaminase, EC 2.6.1.1, 2.6.1.5, 2.6.1.57, 2.6.1.9
   2-Oxoglutarate + L-tyrosine <=> 3-(4-hydroxyphenyl)pyruvate + L-glutamate  (cytosol)
   Genes: 504472.7.1795_20.peg or 504472.7.4398_21.peg or 504472.7.6514_21_16.peg or 504472.7.6514_21_16.peg

7. 4-Hydroxyphenylpyruvate:Oxygen Oxidoreductase, EC 1.13.11.27
   3-(4-hydroxyphenyl)pyruvate + O2 => CO2 + homogentisate  (cytosol)
   Genes: g.1845.peg.5239 or g.1845.peg.5239

8. Homogentisate:Oxygen 1, 2-Oxidoreductase (Decyclizing), EC 1.13.11.5
   homogentisate + O2 => 4-maleylacetoacetate + H+  (cytosol)
   Genes: g.1845.peg.5370

9. prephenate dehydrogenase, EC 1.3.1.12
   NAD+ + Prephenate => 3-(4-hydroxyphenyl)pyruvate + CO2 + NADH  (cytosol)
   Genes: 504472.7.6512_24.peg

10. PrephenateNADP+ oxidoreductase(decarboxylating), EC 1.3.1.13
   NADP+ + Prephenate => 3-(4-hydroxyphenyl)pyruvate + CO2 + NADPH  (cytosol)
   Genes: g.1845.peg.6009